A KEGG organism pathway
Organism: Mycolicibacterium grossiae (Prokaryotes > Bacteria > Actinomycetota > Mycolicibacterium)
Projected from a reference pathway through KEGG orthologs, so not all of it need apply to this organism.
Only part of this genome's gene assignments is listed here.

## Reaction sequence 1
(1) Acetyl-CoA + Oxaloacetate <=> Citrate. Citrate + CoA <=> Acetyl-CoA + H2O + Oxaloacetate (R00351, EC 2.3.3.1). Catalysed by citrate synthase: FZ046_01500, FZ046_01525.
(2) Citrate <=> Isocitrate. Citrate <=> cis-Aconitate + H2O (R01325, EC 4.2.1.3). Catalysed by aconitate hydratase: FZ046_18475. Then: Isocitrate <=> cis-Aconitate + H2O (R01900, EC 4.2.1.3). Catalysed by aconitate hydratase: FZ046_18475. Alternatively: Citrate <=> Isocitrate (R01324, EC 4.2.1.3). Catalysed by aconitate hydratase: FZ046_18475.
(3) Isocitrate => 2-Oxoglutarate. Isocitrate + NADP+ <=> Oxalosuccinate + NADPH + H+ (R01899, EC 1.1.1.42). Catalysed by isocitrate dehydrogenase: FZ046_12145. Then: Oxalosuccinate <=> 2-Oxoglutarate + CO2 (R00268, EC 1.1.1.42). Catalysed by isocitrate dehydrogenase: FZ046_12145. Alternatively: Isocitrate + NADP+ <=> 2-Oxoglutarate + CO2 + NADPH + H+ (R00267, EC 1.1.1.42). Catalysed by isocitrate dehydrogenase: FZ046_12145.
(4) 2-Oxoglutarate + Enzyme N6-(lipoyl)lysine => [Dihydrolipoyllysine-residue succinyltransferase] S-succinyldihydrolipoyllysine. 2-Oxoglutarate + Thiamin diphosphate <=> 3-Carboxy-1-hydroxypropyl-ThPP + CO2 (R00621, EC 1.2.4.2). Catalysed by multifunctional 2-oxoglutarate metabolism enzyme: FZ046_25760. Then: 3-Carboxy-1-hydroxypropyl-ThPP + Enzyme N6-(lipoyl)lysine <=> [Dihydrolipoyllysine-residue succinyltransferase] S-succinyldihydrolipoyllysine + Thiamin diphosphate (R03316, EC 1.2.4.2). Catalysed by multifunctional 2-oxoglutarate metabolism enzyme: FZ046_25760. Alternatively: 2-Oxoglutarate + Enzyme N6-(lipoyl)lysine <=> [Dihydrolipoyllysine-residue succinyltransferase] S-succinyldihydrolipoyllysine + CO2 (R01700, EC 1.2.4.2). Catalysed by multifunctional 2-oxoglutarate metabolism enzyme: FZ046_25760.
(5) [Dihydrolipoyllysine-residue succinyltransferase] S-succinyldihydrolipoyllysine <=> Succinyl-CoA + Enzyme N6-(dihydrolipoyl)lysine. Succinyl-CoA + Enzyme N6-(dihydrolipoyl)lysine <=> CoA + [Dihydrolipoyllysine-residue succinyltransferase] S-succinyldihydrolipoyllysine (R02570, EC 2.3.1.61). Catalysed by multifunctional 2-oxoglutarate metabolism enzyme: FZ046_25760.
(6) Enzyme N6-(dihydrolipoyl)lysine <=> Enzyme N6-(lipoyl)lysine. Enzyme N6-(dihydrolipoyl)lysine + NAD+ <=> Enzyme N6-(lipoyl)lysine + NADH + H+ (R07618, EC 1.8.1.4). Catalysed by dihydrolipoyl dehydrogenase: lpdA (FZ046_09495).
  Alternative to steps 4-5: 2-Oxoglutarate <=> Succinyl-CoA. 2 Reduced ferredoxin + Succinyl-CoA + CO2 + 2 H+ <=> 2 Oxidized ferredoxin + 2-Oxoglutarate + CoA (R01197, EC 1.2.7.11, 1.2.7.3). Catalysed by 2-oxoglutarate/2-oxoacid ferredoxin oxidoreductase subunit alpha: FZ046_23515; 2-oxoglutarate/2-oxoacid ferredoxin oxidoreductase subunit beta: FZ046_23510.
(7) Succinyl-CoA <=> Succinate. ATP + Succinate + CoA <=> ADP + Orthophosphate + Succinyl-CoA (R00405, EC 6.2.1.5). Catalysed by succinyl-CoA synthetase alpha subunit: sucD (FZ046_00570); succinyl-CoA synthetase beta subunit: sucC (FZ046_00575).
(8) Succinate <=> Fumarate. Quinone + Succinate <=> Hydroquinone + Fumarate (R02164, EC 1.3.5.1). Catalysed by succinate dehydrogenase flavoprotein subunit: FZ046_08095, FZ046_12260; succinate dehydrogenase iron-sulfur subunit: FZ046_08090, FZ046_12255; succinate dehydrogenase cytochrome b subunit: sdhC (FZ046_12270); succinate dehydrogenase membrane anchor subunit: FZ046_12265.
(9) Fumarate <=> (S)-Malate. (S)-Malate <=> Fumarate + H2O (R01082, EC 4.2.1.2). Catalysed by fumarate hydratase, class II: fumC (FZ046_14375), FZ046_26435.
(10) (S)-Malate => Oxaloacetate. (S)-Malate + Quinone <=> Oxaloacetate + Hydroquinone (R00361, EC 1.1.5.4). Catalysed by malate dehydrogenase (quinone): mqo (FZ046_16525).

## Reaction sequence 2
(1) Pyruvate + Thiamin diphosphate => 2-(alpha-Hydroxyethyl)thiamine diphosphate. Pyruvate + Thiamin diphosphate <=> 2-(alpha-Hydroxyethyl)thiamine diphosphate + CO2 (R00014, EC 1.2.4.1). Catalysed by pyruvate dehydrogenase E1 component: FZ046_12665, aceE (FZ046_22625).
(2) 2-(alpha-Hydroxyethyl)thiamine diphosphate + Enzyme N6-(lipoyl)lysine <=> [Dihydrolipoyllysine-residue acetyltransferase] S-acetyldihydrolipoyllysine + Thiamin diphosphate (R03270, EC 1.2.4.1). Catalysed by pyruvate dehydrogenase E1 component: FZ046_12665, aceE.
(3) [Dihydrolipoyllysine-residue acetyltransferase] S-acetyldihydrolipoyllysine <=> Acetyl-CoA + Enzyme N6-(dihydrolipoyl)lysine. Acetyl-CoA + Enzyme N6-(dihydrolipoyl)lysine <=> CoA + [Dihydrolipoyllysine-residue acetyltransferase] S-acetyldihydrolipoyllysine (R02569, EC 2.3.1.12). Catalysed by pyruvate dehydrogenase E2 component (dihydrolipoyllysine-residue acetyltransferase): sucB (FZ046_22350).
  Alternative to steps 1-3: Pyruvate => Acetyl-CoA. Pyruvate + CoA + NAD+ <=> Acetyl-CoA + CO2 + NADH + H+ (R00209, EC 1.2.1.104). Catalysed by pyruvate dehydrogenase E1 component: FZ046_12665, aceE; dihydrolipoyl dehydrogenase: lpdA; pyruvate dehydrogenase E2 component (dihydrolipoyllysine-residue acetyltransferase): sucB. Alternatively: 2 Reduced ferredoxin + Acetyl-CoA + CO2 + 2 H+ <=> 2 Oxidized ferredoxin + Pyruvate + CoA (R01196, EC 1.2.7.11). Catalysed by 2-oxoglutarate/2-oxoacid ferredoxin oxidoreductase subunit alpha: FZ046_23515; 2-oxoglutarate/2-oxoacid ferredoxin oxidoreductase subunit beta: FZ046_23510.
(4) Enzyme N6-(dihydrolipoyl)lysine <=> Enzyme N6-(lipoyl)lysine. Reaction R07618 (lpdA), as in step 6 of reaction sequence 1.

## Further reactions
  Oxaloacetate => Phosphoenolpyruvate. GTP + Oxaloacetate <=> GDP + Phosphoenolpyruvate + CO2 (R00431, EC 4.1.1.32). Catalysed by phosphoenolpyruvate carboxykinase (GTP): FZ046_05735.
  Oxaloacetate => Phosphoenolpyruvate. ITP + Oxaloacetate <=> IDP + Phosphoenolpyruvate + CO2 (R00726, EC 4.1.1.32). Catalysed by phosphoenolpyruvate carboxykinase (GTP): FZ046_05735.
  Pyruvate => Oxaloacetate. ATP + Pyruvate + HCO3- <=> ADP + Orthophosphate + Oxaloacetate (R00344, EC 6.4.1.1). Catalysed by pyruvate carboxylase: FZ046_15895, FZ046_24380.

This pathway is Citrate cycle (TCA cycle) - Mycolicibacterium grossiae.
KEGG pathway mgro00020
Class: Metabolism > Carbohydrate metabolism

## Modules complete in this genome
  Citrate cycle, first carbon oxidation, oxaloacetate => 2-oxoglutarate (M00010)
  Citrate cycle, second carbon oxidation, 2-oxoglutarate => oxaloacetate (M00011)
  Gluconeogenesis, oxaloacetate => fructose-6P (M00003)
  Citrate cycle (TCA cycle, Krebs cycle) (M00009)
  Pyruvate oxidation, pyruvate => acetyl-CoA (M00307)
